Organism: Agromyces intestinalis. Proteins placed by automatic annotation (unreviewed entries).

Sub-pathway: XMP from IMP
Step 1 of 1: IMP dehydrogenase (EC 1.1.1.205). Genes: guaB (FLP10_12815, A0A5C1YGR1)
  IMP + NAD(+) + H2O = XMP + NADH + H(+) [RHEA:11708]

Pathway: XMP biosynthesis via de novo pathway (purine metabolism) in Agromyces intestinalis.
